Organism: Sus scrofa. Proteins placed by automatic annotation (unreviewed entries).

Member: ribonucleoside-diphosphate reductase (EC 1.17.4.1). Genes: RRM1 (A0A287A8J7)
  a 2'-deoxyribonucleoside 5'-diphosphate + [thioredoxin]-disulfide + H2O = a ribonucleoside 5'-diphosphate + [thioredoxin]-dithiol [RHEA:23252]

Pathway: DNA replication (genetic information processing) in Sus scrofa.
